Pathway: Histidine metabolism - Corynebacterium urogenitale
KEGG pathway cuo00340
Organism: Corynebacterium urogenitale (Prokaryotes > Bacteria > Actinomycetota > Corynebacterium)
Projected from a reference pathway through KEGG orthologs, so not all of it need apply to this organism.
Class: Metabolism > Amino acid metabolism

[Histidine biosynthesis, PRPP => histidine (module M00026, complete in this genome)]
1) 5-Phospho-alpha-D-ribose 1-diphosphate <=> 1-(5-Phospho-D-ribosyl)-ATP. 1-(5-Phospho-D-ribosyl)-ATP + Diphosphate <=> ATP + 5-Phospho-alpha-D-ribose 1-diphosphate (R01071, EC 2.4.2.17). Catalysed by ATP phosphoribosyltransferase: hisG (CUROG_04830).
2) 1-(5-Phospho-D-ribosyl)-ATP => Phosphoribosyl-AMP. 1-(5-Phospho-D-ribosyl)-ATP + H2O <=> Phosphoribosyl-AMP + Diphosphate (R04035, EC 3.6.1.31). Catalysed by phosphoribosyl-ATP pyrophosphohydrolase: hisE (CUROG_04835).
3) Phosphoribosyl-AMP => 5-(5-Phospho-D-ribosylaminoformimino)-1-(5-phosphoribosyl)-imidazole-4-carboxamide. Phosphoribosyl-AMP + H2O <=> 5-(5-Phospho-D-ribosylaminoformimino)-1-(5-phosphoribosyl)-imidazole-4-carboxamide (R04037, EC 3.5.4.19). Catalysed by phosphoribosyl-AMP cyclohydrolase: CUROG_04090.
4) 5-(5-Phospho-D-ribosylaminoformimino)-1-(5-phosphoribosyl)-imidazole-4-carboxamide <=> N-(5'-Phospho-D-1'-ribulosylformimino)-5-amino-1-(5''-phospho-D-ribosyl)-4-imidazolecarboxamide (R04640, EC 5.3.1.16). Catalysed by phosphoribosyl isomerase A: priA1 (CUROG_04075).
5) N-(5'-Phospho-D-1'-ribulosylformimino)-5-amino-1-(5''-phospho-D-ribosyl)-4-imidazolecarboxamide => D-erythro-1-(Imidazol-4-yl)glycerol 3-phosphate. N-(5'-Phospho-D-1'-ribulosylformimino)-5-amino-1-(5''-phospho-D-ribosyl)-4-imidazolecarboxamide + L-Glutamine <=> D-erythro-1-(Imidazol-4-yl)glycerol 3-phosphate + 1-(5'-Phosphoribosyl)-5-amino-4-imidazolecarboxamide + L-Glutamate (R04558, EC 4.3.2.10). Catalysed by imidazole glycerol-phosphate synthase subunit HisF: hisF (CUROG_04085); imidazole glycerol-phosphate synthase subunit HisH: hisH (CUROG_04070).
6) D-erythro-1-(Imidazol-4-yl)glycerol 3-phosphate => 3-(Imidazol-4-yl)-2-oxopropyl phosphate. D-erythro-1-(Imidazol-4-yl)glycerol 3-phosphate <=> 3-(Imidazol-4-yl)-2-oxopropyl phosphate + H2O (R03457, EC 4.2.1.19). Catalysed by imidazoleglycerol-phosphate dehydratase: hisB (CUROG_04060).
7) 3-(Imidazol-4-yl)-2-oxopropyl phosphate <=> L-Histidinol phosphate. L-Histidinol phosphate + 2-Oxoglutarate <=> 3-(Imidazol-4-yl)-2-oxopropyl phosphate + L-Glutamate (R03243, EC 2.6.1.9). Catalysed by histidinol-phosphate aminotransferase: hisC (CUROG_04055), pat (CUROG_10055).
8) L-Histidinol phosphate => L-Histidinol. L-Histidinol phosphate + H2O <=> L-Histidinol + Orthophosphate (R03013, EC 3.1.3.15). Catalysed by histidinol-phosphatase: hisN (CUROG_02525).
9) L-Histidinol => L-Histidinal. L-Histidinol + NAD+ <=> L-Histidinal + NADH + H+ (R03012, EC 1.1.1.23). Catalysed by histidinol dehydrogenase: hisD (CUROG_04050).
10) L-Histidinal => L-Histidine. L-Histidinal + H2O + NAD+ <=> L-Histidine + NADH + H+ (R01163, EC 1.1.1.23). Catalysed by histidinol dehydrogenase: hisD.

[Modules complete in this genome]
Histidine biosynthesis, PRPP => histidine (M00026)
